Organism: Fragaria vesca
Source: MapMan bin assignment (PLAZA 5.0)

Cytosolic (1):
FvH4_7g01450

Peroxisomal (2):
FvH4_1g27430 FvH4_6g38950

Subgroup 3 (1):
FvH4_7g01430

MapMan bin: Polyamine metabolism > polyamine degradation > FAD-dependent polyamine oxidase activities
Identifier: 8.5.2
Parent bin: Polyamine metabolism > polyamine degradation
Child terms with annotated genes: Polyamine metabolism > polyamine degradation > FAD-dependent polyamine oxidase activities > cytosolic polyamine oxidase (PAO1) (1); Polyamine metabolism > polyamine degradation > FAD-dependent polyamine oxidase activities > peroxisomal polyamine oxidase (PAO2/3/4) (2); Polyamine metabolism > polyamine degradation > FAD-dependent polyamine oxidase activities > polyamine oxidase (PAO5) (1)
